Peptidoglycan biosynthesis in Flavobacterium aquariorum

Class: Cell wall biogenesis. Proteins placed by automatic annotation (unreviewed entries).

Member: D-alanine--D-alanine ligase (EC 6.3.2.4). Genes: ddl (DOS84_04290, A0A2W7UBB7)
  2 D-alanine + ATP = D-alanyl-D-alanine + ADP + phosphate + H(+) [RHEA:11224]
Member: UDP-N-acetylmuramate dehydrogenase (EC 1.3.1.98). Genes: murB (DOS84_13940, A0A2W7TTS0)
  UDP-N-acetyl-alpha-D-muramate + NADP(+) = UDP-N-acetyl-3-O-(1-carboxyvinyl)-alpha-D-glucosamine + NADPH + H(+) [RHEA:12248]
Member: glutamate racemase (EC 5.1.1.3). Genes: murI (DOS84_09095, A0A2W7UEF2)
  L-glutamate = D-glutamate [RHEA:12813]
Member: UDP-N-acetylmuramoyl-L-alanine--D-glutamate ligase (EC 6.3.2.9). Genes: murD (DOS84_09660, A0A2W7TW96)
  UDP-N-acetyl-alpha-D-muramoyl-L-alanine + D-glutamate + ATP = UDP-N-acetyl-alpha-D-muramoyl-L-alanyl-D-glutamate + ADP + phosphate + H(+) [RHEA:16429]
Member: UDP-N-acetylglucosamine 1-carboxyvinyltransferase (EC 2.5.1.7). Genes: murA (DOS84_13665, A0A2W7VL32)
  phosphoenolpyruvate + UDP-N-acetyl-alpha-D-glucosamine = UDP-N-acetyl-3-O-(1-carboxyvinyl)-alpha-D-glucosamine + phosphate [RHEA:18681]
Member: UDP-N-acetylmuramate--L-alanine ligase (EC 6.3.2.8). Genes: murC (DOS84_09675, A0A2W7U8M2)
  UDP-N-acetyl-alpha-D-muramate + L-alanine + ATP = UDP-N-acetyl-alpha-D-muramoyl-L-alanine + ADP + phosphate + H(+) [RHEA:23372]
Member: UDP-N-acetylmuramoyl-L-alanyl-D-glutamate--2,6-diaminopimelate ligase (EC 6.3.2.13). Genes: murE (DOS84_09650, A0A2W7TVV3)
  UDP-N-acetyl-alpha-D-muramoyl-L-alanyl-D-glutamate + meso-2,6-diaminopimelate + ATP = UDP-N-acetyl-alpha-D-muramoyl-L-alanyl-gamma-D-glutamyl-meso-2,6-diaminopimelate + ADP + phosphate + H(+) [RHEA:23676]
Member: peptidoglycan glycosyltransferase (EC 2.4.99.28). Genes: mtgA (DOS84_00575, A0A2W7TYI7)
  [GlcNAc-(1->4)-Mur2Ac(oyl-L-Ala-gamma-D-Glu-L-Lys-D-Ala-D-Ala)](n)-di-trans,octa-cis-undecaprenyl diphosphate + beta-D-GlcNAc-(1->4)-Mur2Ac(oyl-L-Ala-gamma-D-Glu-L-Lys-D-Ala-D-Ala)-di-trans,octa-cis-undecaprenyl diphosphate = [GlcNAc-(1->4)-Mur2Ac(oyl-L-Ala-gamma-D-Glu-L-Lys-D-Ala-D-Ala)](n+1)-di-trans,octa-cis-undecaprenyl diphosphate + di-trans,octa-cis-undecaprenyl diphosphate + H(+) [RHEA:23708]
Member: UDP-N-acetylmuramoyl-tripeptide--D-alanyl-D-alanine ligase (EC 6.3.2.10). Genes: murF (DOS84_18545, A0A2W7U3Z6)
  D-alanyl-D-alanine + UDP-N-acetyl-alpha-D-muramoyl-L-alanyl-gamma-D-glutamyl-meso-2,6-diaminopimelate + ATP = UDP-N-acetyl-alpha-D-muramoyl-L-alanyl-gamma-D-glutamyl-meso-2,6-diaminopimeloyl-D-alanyl-D-alanine + ADP + phosphate + H(+) [RHEA:28374]
Member: phospho-N-acetylmuramoyl-pentapeptide-transferase (EC 2.7.8.13). Genes: mraY (DOS84_09655, A0A2W7UJV3)
  UDP-N-acetyl-alpha-D-muramoyl-L-alanyl-gamma-D-glutamyl-meso-2,6-diaminopimeloyl-D-alanyl-D-alanine + di-trans,octa-cis-undecaprenyl phosphate = di-trans,octa-cis-undecaprenyl diphospho-N-acetyl-alpha-D-muramoyl-L-alanyl-D-glutamyl-meso-2,6-diaminopimeloyl-D-alanyl-D-alanine + UMP [RHEA:28386]
Member: undecaprenyldiphospho-muramoylpentapeptide beta-N-acetylglucosaminyltransferase (EC 2.4.1.227). Genes: murG (DOS84_09670, A0A2W7TUH9)
  di-trans,octa-cis-undecaprenyl diphospho-N-acetyl-alpha-D-muramoyl-L-alanyl-D-glutamyl-meso-2,6-diaminopimeloyl-D-alanyl-D-alanine + UDP-N-acetyl-alpha-D-glucosamine = di-trans,octa-cis-undecaprenyl diphospho-[N-acetyl-alpha-D-glucosaminyl-(1->4)]-N-acetyl-alpha-D-muramoyl-L-alanyl-D-glutamyl-meso-2,6-diaminopimeloyl-D-alanyl-D-alanine + UDP + H(+) [RHEA:31227]
Other members. Genes: DOS84_00290 (A0A2W7TX03), DOS84_09455 (A0A2W7UEL3), DOS84_00310 (A0A2W7UIL4), DOS84_03220 (A0A2W7VR58)
